Type VI secretion system in Prevotella melaninogenica ATCC 25845

Genome GCF_000144405.1 (Bacteroidota); 1 of 25 orthologous groups present.

- Tae4, Type VI secretion system amidase effector protein Tae4 (COG6044): HMPREF0659_RS10270 (WP_013265501.1, 2023 aa)
Not found in this genome: TssA (COG3515), TssB (COG3516), TssC (COG3517), TssD (COG3157), TssE (COG3518), TssF (COG3519), TssG (COG3520), TssI (COG3501), TssJ (COG3521), TssK (COG3522), TssL (COG3455), TssM (COG3523), TssN (COG6047), TssO (COG6048), Fha1 (COG3456), PAAR (COG4104), TagF (COG3913), TagJ (COG4455), TagO (COG6040), Tai4 (COG6045), Tsi6 (COG6042), Tsi6 (COG6043), TsiV (COG6046), VasL (COG6041)
